Pathway: D-Amino acid metabolism - Thermus oshimai
KEGG pathway tos00470
Organism: Thermus oshimai (Prokaryotes > Bacteria > Deinococcota > Thermus)
Projected from a reference pathway through KEGG orthologs, so not all of it need apply to this organism.
Class: Metabolism > Metabolism of other amino acids

Reactions:
  L-Alanine <=> D-Alanine (R00401, EC 5.1.1.1). Catalysed by alanine racemase: Theos_2020.
  D-Alanine => D-Alanyl-D-alanine. ATP + 2 D-Alanine <=> ADP + Orthophosphate + D-Alanyl-D-alanine (R01150, EC 6.3.2.4). Catalysed by D-alanine-D-alanine ligase: Theos_0658.
  D-Glutamine => D-Glutamate. D-Glutamine + H2O <=> D-Glutamate + Ammonia (R01579, EC 3.5.1.2). Catalysed by phosphoribosylformylglycinamidine synthase subunit PurQ / glutaminase: Theos_0327.
  D-Glutamate => UDP-N-acetylmuramoyl-L-alanyl-D-glutamate. ATP + UDP-N-acetylmuramoyl-L-alanine + D-Glutamate <=> ADP + Orthophosphate + UDP-N-acetylmuramoyl-L-alanyl-D-glutamate (R02783, EC 6.3.2.9). Catalysed by UDP-N-acetylmuramoylalanine--D-glutamate ligase: Theos_1125.
  N-Acetyl-D-glutamate <=> N-Acetyl-L-glutamate (R13097, EC 5.1.1.25). Catalysed by L-Ala-D/L-Glu epimerase / N-acetyl-D-glutamate racemase: Theos_1426.
  L-Glutamate <=> D-Glutamate (R00260, EC 5.1.1.3). Catalysed by glutamate racemase: Theos_0388.
  meso-2,6-Diaminoheptanedioate => L-Lysine. meso-2,6-Diaminoheptanedioate <=> L-Lysine + CO2 (R00451, EC 4.1.1.20). Catalysed by diaminopimelate decarboxylase: Theos_2432.
